MapMan bin: Polyamine metabolism > polyamine degradation
Species: Anthoceros agrestis
Database: MapMan bin assignment (PLAZA 5.0)
Identifier: 8.5
Parent bin: Polyamine metabolism
Child terms with annotated genes: Polyamine metabolism > polyamine degradation > FAD-dependent polyamine oxidase activities (2)

Polyamine metabolism > polyamine degradation > FAD-dependent polyamine oxidase activities (2):
AagrBONN_evm.TU.Sc2ySwM_117.2958, AagrBONN_evm.TU.Sc2ySwM_228.753
